# SapurV1A.1218s0100 targets

Organism: Salix purpurea
Source: PlantRegMap
Method: promoter motif matches that lie in conserved elements or pass the FunTFBS conservation filter

Targets with a functional binding site (FunTFBS) (29):
SapurV1A.0092s0120, SapurV1A.0266s0210, SapurV1A.1736s0040, SapurV1A.0105s0300, SapurV1A.0707s0140, SapurV1A.0481s0090, SapurV1A.0125s0600, SapurV1A.0750s0050, SapurV1A.0184s0160, SapurV1A.1022s0120, SapurV1A.0222s0090, SapurV1A.0394s0260, SapurV1A.1207s0040, SapurV1A.0643s0180, SapurV1A.0383s0030, SapurV1A.2987s0020, SapurV1A.0732s0060, SapurV1A.0071s0420, SapurV1A.0125s0460, SapurV1A.0110s0160, SapurV1A.0787s0160, SapurV1A.0018s0920, SapurV1A.0878s0090, SapurV1A.0289s0190, SapurV1A.0218s0260,
SapurV1A.0128s0090, SapurV1A.3185s0010, SapurV1A.0395s0030, SapurV1A.0308s0130

Targets with a motif in a conserved element (22):
SapurV1A.0009s0740, SapurV1A.0017s0040, SapurV1A.0027s0570, SapurV1A.0041s0350, SapurV1A.0084s0320, SapurV1A.0113s0280, SapurV1A.0156s0240, SapurV1A.0167s0020, SapurV1A.0238s0150, SapurV1A.0340s0160, SapurV1A.0452s0150, SapurV1A.0454s0020, SapurV1A.0606s0020, SapurV1A.0670s0220, SapurV1A.0675s0010, SapurV1A.0696s0060, SapurV1A.0881s0020, SapurV1A.1236s0010, SapurV1A.1985s0030, SapurV1A.1985s0040, SapurV1A.3019s0020, SapurV1A.3703s0010
